Organism: Trochodendron aralioides
Source: MapMan bin assignment (PLAZA 5.0)

Genes assigned to this bin (4):
TAR624G0369, TAR622G1161, TAR629G0405, TAR627G0718

MapMan bin: Protein biosynthesis > ribosome biogenesis > large ribosomal subunit (LSU) > LSU proteome > component RPL11
Identifier: 17.1.2.1.11
Parent bin: Protein biosynthesis > ribosome biogenesis > large ribosomal subunit (LSU) > LSU proteome
